A KEGG organism pathway
Organism: Leuconostoc citreum (Prokaryotes > Bacteria > Bacilli > Leuconostoc)
Derived from the reference map by orthology, which does not show that the pathway is active here.

Genes
- ndh (LCK_01568): NADH dehydrogenase, FAD-containing subunit [K03885; EC 1.6.5.9]
- cydA (LCK_00471): Cytochrome bd-type quinol oxidase, subunit 1 [K00425; EC 7.1.1.7]
- cydB (LCK_00472): Cytochrome d ubiquinol oxidase, subunit II [K00426; EC 7.1.1.7]
- atpA (LCK_01629): ATP synthase F1, alpha subunit [K02111; EC 7.1.2.2, 7.2.2.1]
- atpD (LCK_01627): ATP synthase F1, beta subunit [K02112; EC 7.1.2.2, 7.2.2.1]
- atpG (LCK_01628): ATP synthase F1, gamma subunit [K02115]
- atpH (LCK_01630): ATP synthase F1, delta subunit [K02113]
- atpC (LCK_01626): ATP synthase F1, epsilon subunit [K02114]
- atpB (LCK_01633): ATP synthase F0, [K02108]
- atpF (LCK_01631): ATP synthase F0, [K02109]
- atpE (LCK_01632): ATP synthase F0, [K02110]

The pathway described above: Oxidative phosphorylation - Leuconostoc citreum
KEGG pathway lci00190
Class: Metabolism > Energy metabolism

Modules complete in this genome
- F-type ATPase, prokaryotes and chloroplasts (M00157)
